Organism: Ostreococcus lucimarinus

Inferred computationally, by protein orthology, from the curated rice pathway; names of forms and residue numbers follow that pathway's proteins.

Steps, following the curated links (steps without a link are placed after those that make their inputs):

(1) UDP-glucose 4-epimerase
Reaction: UDP-Gal => UDP-Glc
Takes place in: cytosol
Enzyme or catalyst: OSTLU_42345, UDP-glucose 4-epimerase activity (EC 5.1.3.2)
Where:
  UDP-Gal = UDP-alpha-D-galactose(2-)
  UDP-Glc = UDP-alpha-D-glucose(2-)
Leads to: step 2

(2) UDP-glucose 6-dehydrogenase
Reaction: UDP-Glc + H2O + 2 NAD+ => UDP-GlcA + 2 NADH
Takes place in: cytosol
Enzyme or catalyst: Homologues of UDP-glucose 6-dehydrogenase (LOC_OS12G25690.1), UDP-glucose 6-dehydrogenase activity (EC 1.1.1.22)
Where:
  UDP-GlcA = UDP-alpha-D-glucuronate(3-)
  Homologues of UDP-glucose 6-dehydrogenase (LOC_OS12G25690.1) = any of OSTLU_27143, OSTLU_29766

(3) Galactokinase
Reaction: ATP + Gal => Gal1P + ADP
Takes place in: cytosol
Enzyme or catalyst: OSTLU_31076, galactokinase activity (EC 2.7.1.6)
Where:
  Gal = aldehydo-D-galactose
  Gal1P = alpha-D-galactose 1-phosphate

Genes (4): OSTLU_27143, OSTLU_29766, OSTLU_31076, OSTLU_42345

Name of the pathway: Galactose degradation II
Plant Reactome R-OLU-1119452; GO: beta-D-galactose catabolic process via UDP-galactose, Leloir pathway (GO:0033499)

Part of: Carbohydrate metabolism